# Phenazine biosynthesis - Streptomyces alfalfae
KEGG pathway ssia00405
Organism: Streptomyces alfalfae (Prokaryotes > Bacteria > Actinomycetota > Streptomyces)
The steps and any description are KEGG's general ones. This genome's genes are matched to them by orthology.
Class: Metabolism > Biosynthesis of other secondary metabolites

## Reactions
Chorismate => 2-Amino-2-deoxyisochorismate. 2-Amino-2-deoxyisochorismate + L-Glutamate <=> Chorismate + L-Glutamine (R08956, EC 2.6.1.86). Catalysed by 2-amino-4-deoxychorismate synthase: A7J05_26290.
Chorismate => Anthranilate. Chorismate + L-Glutamine <=> Anthranilate + Pyruvate + L-Glutamate (R00986, EC 4.1.3.27). Catalysed by anthranilate synthase component I: A7J05_02510, A7J05_26660; anthranilate synthase component II: A7J05_02505.
